Organism: Kutzneria buriramensis. Proteins placed by automatic annotation (unreviewed entries).

Sub-pathway: 7,8-diaminononanoate from 8-amino-7-oxononanoate (SAM route)
Step 1 of 1: adenosylmethionine--8-amino-7-oxononanoate transaminase (EC 2.6.1.62). Genes: bioA (BCF44_103520, A0A3E0I0C0)
  (8S)-8-amino-7-oxononanoate + S-adenosyl-L-methionine = S-adenosyl-4-methylsulfanyl-2-oxobutanoate + (7R,8S)-7,8-diammoniononanoate [RHEA:16861]

Sub-pathway: biotin from 7,8-diaminononanoate
Step 1 of 2: dethiobiotin synthase (EC 6.3.3.3). Genes: bioD (BCF44_103519, A0A3E0I0K3)
  (7R,8S)-7,8-diammoniononanoate + CO2 + ATP = (4R,5S)-dethiobiotin + ADP + phosphate + 3 H(+) [RHEA:15805]
Step 2 of 2: biotin synthase (EC 2.8.1.6). Genes: bioB (BCF44_103518, A0A3E0I026)
  (4R,5S)-dethiobiotin + (sulfur carrier)-SH + 2 reduced [2Fe-2S]-[ferredoxin] + 2 S-adenosyl-L-methionine = (sulfur carrier)-H + biotin + 2 5'-deoxyadenosine + 2 L-methionine + 2 oxidized [2Fe-2S]-[ferredoxin] [RHEA:22060]

Pathway: biotin biosynthesis (cofactor biosynthesis) in Kutzneria buriramensis.
